MapMan bin: Solute transport > carrier-mediated transport > DMT superfamily > NST-TPT group > nucleotide sugar transporter (UTR7)
Species: Zea mays
Database: MapMan bin assignment (PLAZA 5.0)
Identifier: 24.2.1.1.8
Parent bin: Solute transport > carrier-mediated transport > DMT superfamily > NST-TPT group

Genes assigned to this bin (6):
- LOC100272770 (Nucleotide/sugar transporter family protein)
- LOC103638927 (UDP-galactose/UDP-glucose transporter 7)
- Zm00001eb422880
- LOC100272372 (UDP-N-acetylglucosamine (UAA) transporter family)
- LOC103627409 (UDP-N-acetylglucosamine transporter UGNT1)
- LOC103652656 (UDP-galactose/UDP-glucose transporter 7)
